EMBL GEMs Mycobacterium gilvum Spyr1: Pentose phosphate pathway
Organism: Mycobacterium gilvum Spyr1
10 reactions and 11 genes.
The model file names no subsystems; reactions are grouped by the subsystem or pathway that their identifiers have in BiGG, VMH, KEGG or MetaCyc, so a group may be only a fragment of its pathway.

1. Sedoheptulose 1,7-bisphosphate D-glyceraldehyde-3-phosphate-lyase (FBA3), EC 4.1.2.13
   Sedoheptulose 1,7-bisphosphate ⇌ Dihydroxyacetone phosphate + D-Erythrose 4-phosphate  (cytosol)
   Genes: WP_013471766.1

2. Transaldolase (TALA), EC 2.2.1.2
   Glyceraldehyde 3-phosphate + Sedoheptulose 7-phosphate ⇌ D-Erythrose 4-phosphate + D-Fructose 6-phosphate  (cytosol)
   Genes: WP_011894548.1

3. Transketolase (TKT2), EC 2.2.1.1
   D-Erythrose 4-phosphate + D-Xylulose 5-phosphate ⇌ D-Fructose 6-phosphate + Glyceraldehyde 3-phosphate  (cytosol)
   Genes: WP_013471834.1

4. Transketolase (TKT1), EC 2.2.1.1
   Alpha-D-Ribose 5-phosphate + D-Xylulose 5-phosphate ⇌ Glyceraldehyde 3-phosphate + Sedoheptulose 7-phosphate  (cytosol)
   Genes: WP_013471834.1

5. Beta-D-Glucose-6-phosphate NADP+ 1-oxoreductase (G6PBDH), EC 1.1.1.49
   NADP+ + Beta D glucose 6 phosphate → 6-phospho-D-glucono-1,5-lactone + H+ + NADPH  (cytosol)
   Genes: WP_013472178.1

6. Glucose 6-phosphate dehydrogenase (G6PDH2r), EC 1.1.1.49
   D-Glucose 6-phosphate + NADP+ ⇌ 6-phospho-D-glucono-1,5-lactone + H+ + NADPH  (cytosol)
   Genes: WP_011891267.1 or WP_013471835.1 or WP_013472178.1

7. 6-phosphogluconolactonase (PGL), EC 3.1.1.31
   6-phospho-D-glucono-1,5-lactone + H2O → 6-Phospho-D-gluconate + H+  (cytosol)
   Genes: WP_011894551.1

8. Phosphogluconate dehydrogenase (GND), EC 1.1.1.44
   6-Phospho-D-gluconate + NADP+ → CO2 + NADPH + D-Ribulose 5-phosphate  (cytosol)
   Genes: WP_011891730.1 or WP_013471653.1

9. Ribulose 5-phosphate 3-epimerase (RPE), EC 5.1.3.1
   D-Ribulose 5-phosphate ⇌ D-Xylulose 5-phosphate  (cytosol)
   Genes: WP_011894580.1

10. Ribose-5-phosphate isomerase (RPI), EC 5.3.1.6
   Alpha-D-Ribose 5-phosphate ⇌ D-Ribulose 5-phosphate  (cytosol)
   Genes: WP_011893461.1